Glycerol degradation via glycerol kinase pathway in Cryobacterium roopkundense

Class: Polyol metabolism. Proteins placed by automatic annotation (unreviewed entries).

Sub-pathway: sn-glycerol 3-phosphate from glycerol
Step 1 of 1: glycerol kinase (EC 2.7.1.30). Genes: glpK (GY21_11840, A0A099J706)
  glycerol + ATP = sn-glycerol 3-phosphate + ADP + H(+) [RHEA:21644]
